UDP-N-acetyl-alpha-D-glucosamine biosynthesis in Aquisalibacillus elongatus

Class: Nucleotide-sugar biosynthesis. Proteins placed by automatic annotation (unreviewed entries).

Sub-pathway: UDP-N-acetyl-alpha-D-glucosamine from N-acetyl-alpha-D-glucosamine 1-phosphate
Step 1 of 1: UDP-N-acetylglucosamine diphosphorylase (EC 2.7.7.23); glucosamine-1-phosphate N-acetyltransferase (EC 2.3.1.157). Genes: glmU (EDC24_2470, A0A3N5B6R1)
  N-acetyl-alpha-D-glucosamine 1-phosphate + UTP + H(+) = UDP-N-acetyl-alpha-D-glucosamine + diphosphate [RHEA:13509]
  alpha-D-glucosamine 1-phosphate + acetyl-CoA = N-acetyl-alpha-D-glucosamine 1-phosphate + CoA + H(+) [RHEA:13725]
